Glycerol degradation via glycerol kinase pathway in Aeromicrobium ginsengisoli

Class: Polyol metabolism. Proteins placed by automatic annotation (unreviewed entries).

Sub-pathway: sn-glycerol 3-phosphate from glycerol
Step 1 of 1: glycerol kinase (EC 2.7.1.30). Genes: glpK (ESP70_004925, A0A5M4FIW9)
  glycerol + ATP = sn-glycerol 3-phosphate + ADP + H(+) [RHEA:21644]
